# Arginine biosynthesis - Bifidobacterium pseudolongum
KEGG pathway bpsp00220
Organism: Bifidobacterium pseudolongum (Prokaryotes > Bacteria > Actinomycetota > Bifidobacterium)
The steps and any description are KEGG's general ones. This genome's genes are matched to them by orthology.
Class: Metabolism > Amino acid metabolism

## Ornithine biosynthesis, glutamate => ornithine (module M00028, complete in this genome)
1) L-Glutamate => N-Acetyl-L-glutamate. Acetyl-CoA + L-Glutamate <=> CoA + N-Acetyl-L-glutamate (R00259, EC 2.3.1.1). Catalysed by glutamate N-acetyltransferase / amino-acid N-acetyltransferase: AH67_03940; N-acetylglutamate synthase: AH67_04720.
2) N-Acetyl-L-glutamate => N-Acetyl-L-glutamate 5-phosphate. ATP + N-Acetyl-L-glutamate <=> ADP + N-Acetyl-L-glutamate 5-phosphate (R02649, EC 2.7.2.8). Catalysed by acetylglutamate kinase: AH67_03945.
3) N-Acetyl-L-glutamate 5-phosphate => N-Acetyl-L-glutamate 5-semialdehyde. N-Acetyl-L-glutamate 5-semialdehyde + Orthophosphate + NADP+ <=> N-Acetyl-L-glutamate 5-phosphate + NADPH + H+ (R03443, EC 1.2.1.38). Catalysed by N-acetyl-gamma-glutamyl-phosphate reductase: AH67_03935.
4) N-Acetyl-L-glutamate 5-semialdehyde => N-Acetylornithine. N-Acetylornithine + 2-Oxoglutarate <=> N-Acetyl-L-glutamate 5-semialdehyde + L-Glutamate (R02283, EC 2.6.1.11). Catalysed by acetylornithine/N-succinyldiaminopimelate aminotransferase: AH67_03950.
5) N-Acetylornithine <=> L-Ornithine. N-Acetylornithine + L-Glutamate <=> L-Ornithine + N-Acetyl-L-glutamate (R02282, EC 2.3.1.35). Catalysed by glutamate N-acetyltransferase / amino-acid N-acetyltransferase: AH67_03940.

## Arginine biosynthesis, ornithine => arginine (module M00844, complete in this genome)
1) Carbamoyl phosphate + L-Ornithine => L-Citrulline. Carbamoyl phosphate + L-Ornithine <=> Orthophosphate + L-Citrulline (R01398, EC 2.1.3.3). Catalysed by ornithine carbamoyltransferase: AH67_03955.
2) L-Citrulline + L-Aspartate => N-(L-Arginino)succinate. ATP + L-Citrulline + L-Aspartate <=> AMP + Diphosphate + N-(L-Arginino)succinate (R01954, EC 6.3.4.5). Catalysed by argininosuccinate synthase: AH67_03965.
3) N-(L-Arginino)succinate => L-Arginine + Fumarate. N-(L-Arginino)succinate <=> Fumarate + L-Arginine (R01086, EC 4.3.2.1). Catalysed by argininosuccinate lyase: AH67_03970.

## Ornithine-ammonia cycle (module M00978, partly present)
1) Ammonia => L-Glutamine. ATP + L-Glutamate + Ammonia <=> ADP + Orthophosphate + L-Glutamine (R00253, EC 6.3.1.2). Catalysed by glutamine synthetase: AH67_06580, AH67_03825.
2) L-Glutamine => Carbamoyl phosphate. 2 ATP + L-Glutamine + HCO3- + H2O <=> 2 ADP + Orthophosphate + L-Glutamate + Carbamoyl phosphate (R00575, EC 6.3.5.5). Catalysed by carbamoyl-phosphate synthase large subunit: carB (AH67_03465); carbamoyl-phosphate synthase small subunit: AH67_03460.
3) Carbamoyl phosphate => L-Citrulline. Reaction R01398 (AH67_03955), as in step 1 of module M00844.
4) L-Citrulline => N-(L-Arginino)succinate. Reaction R01954 (AH67_03965), as in step 2 of module M00844.
5) N-(L-Arginino)succinate => L-Arginine. Reaction R01086 (AH67_03970), as in step 3 of module M00844.
6) L-Arginine => CO2 + Ammonia. Reaction R13308. No gene is listed for this step.

## Further reactions
L-Glutamate <=> Ammonia. L-Glutamate + NADP+ + H2O <=> 2-Oxoglutarate + Ammonia + NADPH + H+ (R00248, EC 1.4.1.4). Catalysed by glutamate dehydrogenase (NADP+): AH67_00050.
L-Glutamine => Ammonia. L-Glutamine + H2O <=> L-Glutamate + Ammonia (R00256, EC 6.3.5.5). Catalysed by carbamoyl-phosphate synthase large subunit: carB; carbamoyl-phosphate synthase small subunit: AH67_03460.
2-Oxoglutarate => L-Glutamate. L-Alanine + 2-Oxoglutarate <=> Pyruvate + L-Glutamate (R00258, EC 2.6.1.2). Catalysed by alanine-synthesizing transaminase: AH67_04605, AH67_03785.
2-Oxoglutarate => L-Glutamate. L-Aspartate + 2-Oxoglutarate <=> Oxaloacetate + L-Glutamate (R00355, EC 2.6.1.1). Catalysed by aspartate aminotransferase: AH67_01640; aspartate aminotransferase: AH67_01305.

## Modules complete in this genome
Ornithine biosynthesis, glutamate => ornithine (M00028)
Arginine biosynthesis, ornithine => arginine (M00844)
